767916.3 (emmamglass/ProbioticsAndWomensHealth): Biosynthesis of ansamycins
Organism: Mycobacterium paraense
3 reactions and 7 genes.
The model file names no subsystems; reactions are grouped by the subsystem or pathway that their identifiers have in BiGG, VMH, KEGG or MetaCyc, so a group may be only a fragment of its pathway.
Gene identifiers with a prefix, such as ami:Amir_3191, appear to be sequence matches in KEGG and can belong to other species.

- Isobutyryl-CoA + N-desmethyl-4,5-desepoxy-maytansinol ⇌ N-demethyl--4,5-desepoxy-ansamitocin P-3 + CoA in the cytosol. R09854, encoded by ami:Amir_3191 or apre:CNX65_16235.
- N-demethyl-AP-3 + S-Adenosyl-L-methionine ⇌ C15003P3 + S-Adenosyl-homocysteine + H+ in the cytosol. S-adenosyl-L-methionine:N-demethylansamitocin-P-3 N-methyltransferase (EC 2.1.1.-), encoded by ami:Amir_3182 or apre:CNX65_16190.
- Aminofructose 6-phosphate + ribose-5-phosphate ⇌ Iminoerythrose 4-phosphate + Sedoheptulose7-phosphate in the cytosol. 1-deoxy-1-imino-D-erythrose 4-phosphate synthase (EC 2.2.1.1), encoded by rfa:A3L23_04943 or mit:OCO_31820 or apv:Apar_0129.

Genes: ami:Amir_3191, apre:CNX65_16235, ami:Amir_3182, apre:CNX65_16190, rfa:A3L23_04943, mit:OCO_31820, apv:Apar_0129